MapMan bin: Cell wall organisation > cutin and suberin > cuticular lipid formation > alkane-forming pathway > CER1-CER3 alkane-forming complex > electron supply module > NADH:cytochrome-b5 reductase (CBR)
Species: Oryza brachyantha
Database: MapMan bin assignment (PLAZA 5.0)
Identifier: 21.9.1.7.1.3.1
Parent bin: Cell wall organisation > cutin and suberin > cuticular lipid formation > alkane-forming pathway > CER1-CER3 alkane-forming complex > electron supply module

Genes assigned to this bin (1):
- LOC102701121 (NADH--cytochrome b5 reductase 1)
